GMP biosynthesis in Novilysobacter ciconiae

Class: Purine metabolism. Proteins placed by automatic annotation (unreviewed entries).

Sub-pathway: GMP from XMP (L-Gln route)
Step 1 of 1: GMP synthase (glutamine-hydrolyzing) (EC 6.3.5.2). Genes: guaA (INQ41_07285, A0A7S6UDZ7)
  XMP + L-glutamine + ATP + H2O = GMP + L-glutamate + AMP + diphosphate + 2 H(+) [RHEA:11680]
